Phytoene biosynthesis in Allobranchiibius huperziae

Class: Carotenoid biosynthesis. Proteins placed by automatic annotation (unreviewed entries).

Other members. Genes: HNR15_000745 (A0A853D965), HNR15_003027 (A0A853DM43)
